A KEGG organism pathway
Organism: Vitreoscilla sp. C1 (Prokaryotes > Bacteria > Betaproteobacteria > Vitreoscilla)
The steps and any description are KEGG's general ones. This genome's genes are matched to them by orthology.

[Genes]
- ADP71_04540: 16S ribosomal RNA [K01977]
- ADP71_08980: 16S ribosomal RNA [K01977]
- ADP71_23340: 16S ribosomal RNA [K01977]
- ADP71_28820: 16S ribosomal RNA [K01977]
- ADP71_29530: 16S ribosomal RNA [K01977]
- ADP71_31080: 16S ribosomal RNA [K01977]
- ADP71_33750: 16S ribosomal RNA [K01977]
- ADP71_04570: 23S ribosomal RNA [K01980]
- ADP71_09010: 23S ribosomal RNA [K01980]
- ADP71_23310: 23S ribosomal RNA [K01980]
- ADP71_28790: 23S ribosomal RNA [K01980]
- ADP71_29500: 23S ribosomal RNA [K01980]
- ADP71_31110: 23S ribosomal RNA [K01980]
- ADP71_33780: 23S ribosomal RNA [K01980]
- ADP71_00010: 5S ribosomal RNA [K01985]
- ADP71_04580: 5S ribosomal RNA [K01985]
- ADP71_09020: 5S ribosomal RNA [K01985]
- ADP71_23300: 5S ribosomal RNA [K01985]
- ADP71_28780: 5S ribosomal RNA [K01985]
- ADP71_29490: 5S ribosomal RNA [K01985]
- ADP71_31120: 5S ribosomal RNA [K01985]
- ADP71_24340: 30S ribosomal protein S1 [K02945]
- ADP71_00750: 30S ribosomal protein S2 [K02967]
- ADP71_33300: 30S ribosomal protein S3 [K02982]
- ADP71_33500: 30S ribosomal protein S4 [K02986]
- ADP71_33410: 30S ribosomal protein S5 [K02988]
- ADP71_09210: 30S ribosomal protein S6 [K02990]
- ADP71_33180: 30S ribosomal protein S7 [K02992]
- ADP71_33380: 30S ribosomal protein S8 [K02994]
- ADP71_22150: 30S ribosomal protein S9 [K02996]
- ADP71_33230: 30S ribosomal protein S10 [K02946]
- ADP71_33490: 30S ribosomal protein S11 [K02948]
- ADP71_33170: 30S ribosomal protein S12 [K02950]
- ADP71_33480: 30S ribosomal protein S13 [K02952]
- ADP71_33370: 30S ribosomal protein S14 [K02954]
- ADP71_16590: 30S ribosomal protein S15 [K02956]
- ADP71_22350: 30S ribosomal protein S16 [K02959]
- ADP71_33330: 30S ribosomal protein S17 [K02961]
- ADP71_09230: 30S ribosomal protein S18 [K02963]
- ADP71_33280: 30S ribosomal protein S19 [K02965]
- ADP71_02690: ribosomal protein S20 [K02968]
- ADP71_18290: 30S ribosomal protein S21 [K02970]
- ADP71_33080: 50S ribosomal protein L1 [K02863]
- ADP71_33270: 50S ribosomal protein L2 [K02886]
- ADP71_33240: 50S ribosomal protein L3 [K02906]
- ADP71_33250: 50S ribosomal protein L4 [K02926]
- ADP71_33360: 50S ribosomal protein L5 [K02931]
- ADP71_33390: 50S ribosomal protein L6 [K02933]
- ADP71_09240: 50S ribosomal protein L9 [K02939]
- ADP71_33090: 50S ribosomal protein L10 [K02864]
- ADP71_33060: 50S ribosomal protein L11 [K02867]
- ADP71_33110: 50S ribosomal protein L7/L12 [K02935]
- ADP71_22120: 50S ribosomal protein L13 [K02871]
- ADP71_33340: 50S ribosomal protein L14 [K02874]
- ADP71_33430: 50S ribosomal protein L15 [K02876]
- ADP71_33310: 50S ribosomal protein L16 [K02878]
- ADP71_33520: 50S ribosomal protein L17 [K02879]
- ADP71_33400: 50S ribosomal protein L18 [K02881]
- ADP71_22380: 50S ribosomal protein L19 [K02884]
- ADP71_07520: 50S ribosomal protein L20 [K02887]
- ADP71_04640: 50S ribosomal protein L21 [K02888]
- ADP71_33290: 50S ribosomal protein L22 [K02890]
- ADP71_33260: 50S ribosomal protein L23 [K02892]
- ADP71_33350: 50S ribosomal protein L24 [K02895]
- ADP71_26440: 50S ribosomal protein L25 [K02897]
- ADP71_04650: 50S ribosomal protein L27 [K02899]
- ADP71_21420: 50S ribosomal protein L28 [K02902]
- ADP71_33320: 50S ribosomal protein L29 [K02904]
- ADP71_33420: 50S ribosomal protein L30 [K02907]
- ADP71_40110: 50S ribosomal protein L31 [K02909]
- ADP71_20590: 50S ribosomal protein L32 [K02911]
- ADP71_21430: 50S ribosomal protein L33 [K02913]
- ADP71_23050: 50S ribosomal protein L34 [K02914]
- ADP71_07510: 50S ribosomal protein L35 [K02916]

This pathway is Ribosome - Vitreoscilla sp. C1.
KEGG pathway vit03010
Class: Genetic Information Processing > Translation
